# Mitophagy - animal - Scyliorhinus torazame (cloudy catshark)
KEGG pathway stoz04137
Organism: Scyliorhinus torazame (cloudy catshark) (Eukaryotes > Animals > other Vertebrates > Cartilaginous fishes)
The steps and any description are KEGG's general ones. This genome's genes are matched to them by orthology.
Only part of this genome's gene assignments is listed here.
Class: Cellular Processes > Transport and catabolism

Interactions and regulation (reference wiring, genes placed by orthology)
- smurf1/smurf2 activates the complex of 140387940 [RP-L40e]/140404440 [RP-S27Ae] + mfn2/tomm70/140395697 [RHOT1] by ubiquitination.
- The complex of tomm70 + tomm20a/140396603 [TOM20] + tomm7 activates siah1, 140404310 [ARIH1] and becn1.
- 140404310 [ARIH1] activates the complex of 140387940 [RP-L40e]/140404440 [RP-S27Ae] + mfn2/tomm70/140395697 [RHOT1] by ubiquitination.
- siah1 activates the complex of 140387940 [RP-L40e]/140404440 [RP-S27Ae] + mfn2/tomm70/140395697 [RHOT1] by ubiquitination.
- 140396417 [USP15] inhibits mfn2/tomm70/140395697 [RHOT1].
- bnip3 binds gabarapb group (gabarapb, gabarapl2, map1lc3b, 140428565 [MAP1LC]).
- mapk8a/mapk10/140426960 [JNK] activates jun by phosphorylation.
- 140392907 [PHB2] binds gabarapb group.
- mtx2 binds gabarapb group.
- rabgef1 activates rab5aa group (rab5aa, rab5b, 140405447 [RAB5B], 140398538 [RAB5C]).
- 140394338 [CCZ1] activates rab7a.
- 140429874 [TBC1D15] activates rab7a.

Genes
- 140384440: GTPase HRas [K02833]
- 140387940: ubiquitin-large subunit ribosomal protein L40e [K02927]
- 140404440: ubiquitin-ribosomal protein eS31 fusion protein-like [K02977]
- csnk2b (140390573): casein kinase II subunit beta [K03115]
- 140396523: translation initiation factor 2 subunit 1 [K03237]
- mapk8a (140403620): mitogen-activated protein kinase 8/9/10 (c-Jun N-terminal kinase) [K04440; EC 2.7.11.24]
- mapk10 (140408702): mitogen-activated protein kinase 8/9/10 (c-Jun N-terminal kinase) [K04440; EC 2.7.11.24]
- 140426960: mitogen-activated protein kinase 8/9/10 (c-Jun N-terminal kinase) [K04440; EC 2.7.11.24]
- jun (140426349): transcription factor AP-1 [K04448]
- siah1 (140430609): E3 ubiquitin-protein ligase SIAH1 [K04506; EC 2.3.2.27]
- smurf1 (140394092): E3 ubiquitin ligase SMURF1/2 [K04678; EC 2.3.2.26]
- smurf2 (140395661): E3 ubiquitin ligase SMURF1/2 [K04678; EC 2.3.2.26]
- 140428506: tyrosine-protein kinase Src [K05704; EC 2.7.10.2]
- mfn2 (140392669): mitofusin 2 [K06030; EC 3.6.5.-]
- nras (140393930): GTPase NRas [K07828]
- rras2 (140384594): Ras-related protein R-Ras2 [K07830]
- 140404046: Ras-related protein R-Ras2 [K07830]
- mrasa (140387089): Ras-related protein M-Ras [K07831]
- 140395697: mitochondrial Rho GTPase 1 [K07870; EC 3.6.5.-]
- rab5aa (140424989): Ras-related protein Rab-5A [K07887]
- rab5b (140393182): Ras-related protein Rab-5B [K07888]
- 140405447: Ras-related protein Rab-5B [K07888]
- 140398538: Ras-related protein Rab-5C [K07889]
- rab7a (140388621): Ras-related protein Rab-7A [K07897; EC 3.6.5.2]
- becn1 (140398521): beclin [K08334]
- gabarapb (140404641): GABA(A) receptor-associated protein [K08341]
- gabarapl2 (140430479): GABA(A) receptor-associated protein [K08341]
- 140428565: microtubule-associated protein 1 light chain [K10435]
- map1lc3b (140430538): microtubule-associated protein 1 light chain [K10435]
- 140404310: ariadne-1 [K11968; EC 2.3.2.31]
- 140403188: transitional endoplasmic reticulum ATPase [K13525]
- vcp (140409058): transitional endoplasmic reticulum ATPase [K13525]
- bnip3 (140393110): BCL2/adenovirus E1B 19 kDa protein-interacting protein 3 [K15464]
- 140392907: prohibitin 2 [K17081]
- tomm70 (140427810): mitochondrial import receptor subunit TOM70 [K17768]
- 140396603: mitochondrial import receptor subunit TOM20 [K17770]
- tomm20a (140410425): mitochondrial import receptor subunit TOM20 [K17770]
- tomm7 (140425205): mitochondrial import receptor subunit TOM7 [K17771]
- mtx2 (140391937): metaxin [K17776]
- rabgef1 (140386797): Rab5 GDP/GTP exchange factor [K20131]
- 140429874: TBC1 domain family member 15 [K20168]
- 140396417: ubiquitin carboxyl-terminal hydrolase 15 [K21343; EC 3.4.19.12]
- 140394338: vacuolar fusion protein CCZ1, animal type [K27045]
